Organism: Schrenkiella parvula
Source: MapMan bin assignment (PLAZA 5.0)

Genes assigned to this bin (1):
- Sp6g29140

MapMan bin: Protein biosynthesis > organelle machinery > plastidial ribosome > plastidial ribosome-associated proteins > ribosome biogenesis factor (CRASS)
Identifier: 17.7.2.3.3
Parent bin: Protein biosynthesis > organelle machinery > plastidial ribosome > plastidial ribosome-associated proteins
